Pathway: Sulfur metabolism - Archaeoglobus sulfaticallidus
KEGG pathway ast00920
Organism: Archaeoglobus sulfaticallidus (Prokaryotes > Archaea > Methanobacteriota > Archaeoglobus)
The steps and any description are KEGG's general ones. This genome's genes are matched to them by orthology.
Class: Metabolism > Energy metabolism

Dissimilatory sulfate reduction, sulfate => H2S (module M00596, complete in this genome)
Step 1: Sulfate <=> Adenylyl sulfate. ATP + Sulfate <=> Diphosphate + Adenylyl sulfate (R00529, EC 2.7.7.4). Catalysed by sulfate adenylyltransferase: Asulf_02114.
Step 2: Adenylyl sulfate <=> Sulfite. AMP + Sulfite + FAD <=> Adenylyl sulfate + FADH2 (R08553, EC 1.8.99.2). Catalysed by adenylylsulfate reductase, subunit A: Asulf_02111; adenylylsulfate reductase, subunit B: Asulf_02112.
Step 3: Sulfite <=> Protein-trisulfide. Protein-trisulfide + NAD+ + 3 H2O <=> Protein dithiol + Sulfite + NADH + H+ (R00861, EC 1.8.1.22). Catalysed by dissimilatory sulfite reductase alpha subunit: Asulf_00916; dissimilatory sulfite reductase beta subunit: Asulf_00915.
Step 4: Protein-trisulfide <=> Hydrogen sulfide. Hydrogen sulfide + Protein dithiol + 2 p-Benzoquinone <=> Protein-trisulfide + 2 Hydroquinone (R13227, EC 1.8.5.10). Catalysed by [DsrC]-trisulfide reductase subunit M: Asulf_02289; [DsrC]-trisulfide reductase subunit K: Asulf_02288; [DsrC]-trisulfide reductase subunit J: Asulf_02287; [DsrC]-trisulfide reductase subunit O: Asulf_02291; [DsrC]-trisulfide reductase subunit P: Asulf_02290.

Further reactions
  Adenylyl sulfate => 3'-Phosphoadenylyl sulfate. ATP + Adenylyl sulfate <=> ADP + 3'-Phosphoadenylyl sulfate (R00509, EC 2.7.1.25). Catalysed by adenylylsulfate kinase: Asulf_01926.
  Hydrogen sulfide => Polysulfide. n Hydrogen sulfide + n Quinone <=> Polysulfide + n Hydroquinone (R10152, EC 1.8.5.4). Catalysed by sulfide:quinone oxidoreductase: Asulf_00213, Asulf_02136.
  Dimethyl sulfone => Methanesulfonic acid. Dimethyl sulfone + 2 Reduced FMN + 2 Oxygen <=> Methanesulfonic acid + Formaldehyde + 2 FMN + 2 H2O (R10203, EC 1.14.14.35). Catalysed by dimethylsulfone monooxygenase: Asulf_01420.
  Trithionate + HO- + NAD+ + 2 H2O <=> 3 HSO3- + NADH + H+ (R00295, EC 1.8.1.22). Catalysed by dissimilatory sulfite reductase alpha subunit: Asulf_00916; dissimilatory sulfite reductase beta subunit: Asulf_00915.

Other genes on the map
  Asulf_00359: hypothetical protein [K15553]
  Asulf_00358: ABC-type nitrate/sulfonate/bicarbonate transport system, permease component [K15554]
  Asulf_00357: ABC-type nitrate/sulfonate/bicarbonate transport system, ATPase component [K15555; EC 7.6.2.14]

Modules complete in this genome
  Dissimilatory sulfate reduction, sulfate => H2S (M00596)
  Sulfur reduction, sulfur => sulfide (M00986)
